# LOC107421559 targets

Organism: Ziziphus jujuba
Source: PlantRegMap
Method: promoter motif matches that lie in conserved elements or pass the FunTFBS conservation filter

Targets with a functional binding site (FunTFBS) (13):
LOC107420746 LOC107421586 LOC107433803 LOC107428890 LOC107411783 LOC107417069 LOC107412356 LOC107410433 LOC107433087 LOC107413944 LOC107406732 LOC107407210 LOC107405772

Targets with a motif in a conserved element (54):
LOC107403849, LOC107403904, LOC107403946, LOC107404839, LOC107405525, LOC107406699, LOC107407213, LOC107409998, LOC107410562, LOC107410598, LOC107410775, LOC107411033, LOC107411546, LOC107412523, LOC107412679, LOC107413136, LOC107413524, LOC107413727, LOC107413754, LOC107413968, LOC107414118, LOC107415285, LOC107415550, LOC107416306, LOC107417333,
LOC107417610, LOC107417720, LOC107418143, LOC107418966, LOC107419085, LOC107419971, LOC107420088, LOC107421726, LOC107423011, LOC107423224, LOC107423460, LOC107423733, LOC107424675, LOC107424705, LOC107425921, LOC107426301, LOC107426849, LOC107427503, LOC107427560, LOC107428907, LOC107428917, LOC107429332, LOC107431769, LOC107431873, LOC107432161,
LOC107432198, LOC107432770, LOC107434955, LOC107435598

Product: transcription factor DYT1
